A KEGG organism pathway
Organism: Pseudomonas kribbensis (Prokaryotes > Bacteria > other Gammaproteobacteria > Pseudomonas)
Derived from the reference map by orthology, which does not show that the pathway is active here.
Only part of this genome's gene assignments is listed here.

[Genes]
  DLD99_23735: phospho-N-acetylmuramoyl-pentapeptide-transferase [K01000; EC 2.7.8.13]
  alr (DLD99_28045): alanine racemase [K01775; EC 5.1.1.1]
  DLD99_23710: D-alanine--D-alanine ligase [K01921; EC 6.3.2.4]
  DLD99_23740: UDP-N-acetylmuramoyl-tripeptide--D-alanyl-D-alanine ligase [K01929; EC 6.3.2.10]
  murG (DLD99_23720): undecaprenyldiphospho-muramoylpentapeptide beta-N-acetylglucosaminyltransferase [K02563; EC 2.4.1.227]
  DLD99_10820: vancomycin resistance protein [K18346]

The pathway described above: Vancomycin resistance - Pseudomonas kribbensis
KEGG pathway pke01502
Class: Human Diseases > Drug resistance: antimicrobial
